Organism: Manihot esculenta
Source: MapMan bin assignment (MapMan store resource 540)

Genes assigned to this bin (1):
- LOC110605659 (tyrosyl-DNA phosphodiesterase 1)

MapMan bin: DNA damage response > DNA-protein crosslink (DPC) repair > tyrosyl-DNA phosphodiesterase (TDP1)
Identifier: 14.10.1
Parent bin: DNA damage response > DNA-protein crosslink (DPC) repair
